Pathway: Sulfur metabolism - Paenisporosarcina antarctica
KEGG pathway panc00920
Organism: Paenisporosarcina antarctica (Prokaryotes > Bacteria > Bacilli > Paenisporosarcina)
The steps and any description are KEGG's general ones. This genome's genes are matched to them by orthology.
Class: Metabolism > Energy metabolism

Cysteine biosynthesis, serine => cysteine (module M00021, complete in this genome):
1. L-Serine => O-Acetyl-L-serine. L-Serine + Acetyl-CoA <=> O-Acetyl-L-serine + CoA (R00586, EC 2.3.1.30). Catalysed by serine O-acetyltransferase: cysE (E2636_00665).
2. O-Acetyl-L-serine + Hydrogen sulfide => L-Cysteine. O-Acetyl-L-serine + Hydrogen sulfide <=> L-Cysteine + Acetate (R00897, EC 2.5.1.47). Catalysed by cysteine synthase: cysK (E2636_08910), cysK (E2636_18445).

Further reactions:
  Thiosulfate => Tetrathionate. 2 Thiosulfate + 2 Ferricytochrome c <=> Tetrathionate + 2 Ferrocytochrome c (R00029, EC 1.8.2.2). Catalysed by thiosulfate dehydrogenase: E2636_03180.
  3'-Phosphoadenylyl sulfate => Adenylyl sulfate. 3'-Phosphoadenylyl sulfate + H2O <=> Adenylyl sulfate + Orthophosphate (R00508, EC 3.1.3.7). Catalysed by bifunctional oligoribonuclease and PAP phosphatase NrnA: E2636_05840.
  O-Succinyl-L-homoserine + Hydrogen sulfide => Succinate + L-Homocysteine. O-Succinyl-L-homoserine + Hydrogen sulfide <=> L-Homocysteine + Succinate (R01288, EC 2.5.1.48). Catalysed by cystathionine gamma-synthase: E2636_15850.
  L-Homocysteine => Hydrogen sulfide. L-Homocysteine + H2O <=> Hydrogen sulfide + Ammonia + 2-Oxobutanoate (R01283, EC 4.4.1.2). Catalysed by cystathionine gamma-lyase / homocysteine desulfhydrase: E2636_04660.
  Thiosulfate => Sulfite. Thiosulfate + Cyanide ion <=> Sulfite + Thiocyanate (R01931, EC 2.8.1.1). Catalysed by thiosulfate/3-mercaptopyruvate sulfurtransferase: E2636_08705.
  L-Homoserine => O-Succinyl-L-homoserine. Succinyl-CoA + L-Homoserine <=> CoA + O-Succinyl-L-homoserine (R01777, EC 2.3.1.46). Catalysed by homoserine O-acetyltransferase/O-succinyltransferase: E2636_03505.
  Alkanesulfonate => Sulfite. Alkanesulfonate + Reduced FMN + Oxygen <=> Aldehyde + FMN + Sulfite + H2O (R07210, EC 1.14.14.5). Catalysed by FMN reductase: E2636_13915, E2636_16115, E2636_17005.
  Dimethyl sulfone => Methanesulfonic acid. Dimethyl sulfone + 2 Reduced FMN + 2 Oxygen <=> Methanesulfonic acid + Formaldehyde + 2 FMN + 2 H2O (R10203, EC 1.14.14.35). Catalysed by dimethylsulfone monooxygenase: sfnG (E2636_17010).
  Methanesulfonic acid => Sulfite. Methanesulfonic acid + Reduced FMN + Oxygen <=> FMN + Sulfite + H2O + Formaldehyde (R10206, EC 1.14.14.34, 1.14.14.5). Catalysed by FMN reductase: E2636_13915, E2636_16115, E2636_17005.

Other genes on the map:
  E2636_03470: aliphatic sulfonate ABC transporter substrate-binding protein [K15553]
  E2636_03475: ABC transporter permease [K15554]
  E2636_03480: ABC transporter ATP-binding protein [K15555; EC 7.6.2.14]

Modules complete in this genome:
  Cysteine biosynthesis, serine => cysteine (M00021)
